Glutathione biosynthesis in Algimonas arctica

Class: Sulfur metabolism. Proteins placed by automatic annotation (unreviewed entries).

Sub-pathway: glutathione from L-cysteine and L-glutamate
Step 2 of 2: glutathione synthase (EC 6.3.2.3). Genes: gshB (GCM10009069_18880, A0A8J3G2R8)
  gamma-L-glutamyl-L-cysteine + glycine + ATP = glutathione + ADP + phosphate + H(+) [RHEA:13557]
